2-deoxy-D-ribose 1-phosphate degradation in Tuwongella immobilis

Class: Carbohydrate degradation. Proteins placed by automatic annotation (unreviewed entries).

Sub-pathway: D-glyceraldehyde 3-phosphate and acetaldehyde from 2-deoxy-alpha-D-ribose 1-phosphate
Step 2 of 2: deoxyribose-phosphate aldolase (EC 4.1.2.4). Genes: deoC (GMBLW1_46140, A0A6C2YU61)
  2-deoxy-D-ribose 5-phosphate = D-glyceraldehyde 3-phosphate + acetaldehyde [RHEA:12821]
